A KEGG organism pathway
Organism: Pedobacter paludisoli MW01-1-1 (Prokaryotes > Bacteria > Bacteroidota > Sphingobacteriales)
Projected from a reference pathway through KEGG orthologs, so not all of it need apply to this organism.
Only part of this genome's gene assignments is listed here.

[Reactions]
[Dihydrolipoyllysine-residue succinyltransferase] S-succinyldihydrolipoyllysine <=> Succinyl-CoA + Enzyme N6-(dihydrolipoyl)lysine. Succinyl-CoA + Enzyme N6-(dihydrolipoyl)lysine <=> CoA + [Dihydrolipoyllysine-residue succinyltransferase] S-succinyldihydrolipoyllysine (R02570, EC 2.3.1.61). Catalysed by 2-oxoglutarate dehydrogenase E2 component (dihydrolipoamide succinyltransferase): odhB (ACJVDK_16300).
Enzyme N6-(dihydrolipoyl)lysine <=> Enzyme N6-(lipoyl)lysine. Enzyme N6-(dihydrolipoyl)lysine + NAD+ <=> Enzyme N6-(lipoyl)lysine + NADH + H+ (R07618, EC 1.8.1.4). Catalysed by dihydrolipoyl dehydrogenase: lpdA (ACJVDK_02085), lpdA (ACJVDK_10420).
Succinyl-CoA <=> Succinate. ATP + Succinate + CoA <=> ADP + Orthophosphate + Succinyl-CoA (R00405, EC 6.2.1.5). Catalysed by succinyl-CoA synthetase alpha subunit: sucD (ACJVDK_17885); succinyl-CoA synthetase beta subunit: sucC (ACJVDK_07255).
Fumarate <=> (S)-Malate. (S)-Malate <=> Fumarate + H2O (R01082, EC 4.2.1.2). Catalysed by fumarate hydratase, class II: fumC (ACJVDK_12685).
Pyruvate + Thiamin diphosphate => 2-(alpha-Hydroxyethyl)thiamine diphosphate. Pyruvate + Thiamin diphosphate <=> 2-(alpha-Hydroxyethyl)thiamine diphosphate + CO2 (R00014, EC 1.2.4.1). Catalysed by pyruvate dehydrogenase E1 component subunit beta: ACJVDK_15750.
2-(alpha-Hydroxyethyl)thiamine diphosphate + Enzyme N6-(lipoyl)lysine <=> [Dihydrolipoyllysine-residue acetyltransferase] S-acetyldihydrolipoyllysine + Thiamin diphosphate (R03270, EC 1.2.4.1). Catalysed by pyruvate dehydrogenase E1 component subunit beta: ACJVDK_15750.

The pathway described above: Citrate cycle (TCA cycle) - Pedobacter paludisoli MW01-1-1
KEGG pathway pedm00020
Class: Metabolism > Carbohydrate metabolism
